phaeogem Aureococcus anophagefferens: 3-hydroxy-4-methyl-anthranilate biosynthesis II
Organism: Aureococcus anophagefferens
3 reactions and 14 genes.

- L-tryptophan + dioxygen → N-Formyl-L-kynurenine in the cytosol. D-tryptophan:oxygen 2,3-oxidoreductase (decyclizing), encoded by (EGB06600) or (EGB13096 and EGB04435 and EGB11944 and EGB07772 and EGB09667 and EGB13210) or (EGB11943).
- H2O + N-Formyl-L-kynurenine → L-kynurenine + formate + H+ in the cytosol. aryl-formylamine amidohydrolase, encoded by EGB07054.
- L-kynurenine + dioxygen + NADPH + H+ → 3-hydroxy-L-kynurenine + H2O + NADP+ in the cytosol. Kynurenine 3-monooxygenase, encoded by (EGB04384 and EGB12800) or (EGB06634) or (EGB09717) or (EGB03602).

Genes: EGB07054, EGB04384, EGB12800, EGB06634, EGB09717, EGB03602, EGB06600, EGB13096, EGB04435, EGB11944, EGB07772, EGB09667, EGB13210, EGB11943